Pentose phosphate pathway in Frankia elaeagni BMG5 12
Subsystem of EMBL GEMs Frankia elaeagni BMG5 12, a genome-scale metabolic model of Frankia elaeagni BMG5 12. It holds 9 reactions and 8 genes.
The model file names no subsystems; reactions are grouped by the subsystem or pathway that their identifiers have in BiGG, VMH, KEGG or MetaCyc, so a group may be only a fragment of its pathway.

reaction | equation | compartment | EC | gene rule | PMID
G6PDH2r: Glucose 6-phosphate dehydrogenase | D-Glucose 6-phosphate + NADP+ <-> 6-phospho-D-glucono-1,5-lactone + H+ + NADPH | cytosol | 1.1.1.49 | WP_026311582.1 | -
PGL: 6-phosphogluconolactonase | 6-phospho-D-glucono-1,5-lactone + H2O -> 6-Phospho-D-gluconate + H+ | cytosol | 3.1.1.31 | WP_018640363.1 | -
GND: Phosphogluconate dehydrogenase | 6-Phospho-D-gluconate + NADP+ -> CO2 + NADPH + D-Ribulose 5-phosphate | cytosol | 1.1.1.44 | WP_018638143.1 | -
RPE: Ribulose 5-phosphate 3-epimerase | D-Ribulose 5-phosphate <-> D-Xylulose 5-phosphate | cytosol | 5.1.3.1 | WP_018635602.1 or WP_018639394.1 | -
TKT1: Transketolase | Alpha-D-Ribose 5-phosphate + D-Xylulose 5-phosphate <-> Glyceraldehyde 3-phosphate + Sedoheptulose 7-phosphate | cytosol | 2.2.1.1 | WP_026311590.1 | -
TALA: Transaldolase | Glyceraldehyde 3-phosphate + Sedoheptulose 7-phosphate <-> D-Erythrose 4-phosphate + D-Fructose 6-phosphate | cytosol | 2.2.1.2 | WP_018640366.1 | -
TKT2: Transketolase | D-Erythrose 4-phosphate + D-Xylulose 5-phosphate <-> D-Fructose 6-phosphate + Glyceraldehyde 3-phosphate | cytosol | 2.2.1.1 | WP_026311590.1 | -
RPI: Ribose-5-phosphate isomerase | Alpha-D-Ribose 5-phosphate <-> D-Ribulose 5-phosphate | cytosol | 5.3.1.6 | WP_018634817.1 | -
G6PI: Glucose 6 phosphate isomerase | D-Glucose 6-phosphate <-> Beta D glucose 6 phosphate | cytosol | 5.3.1.9 | - | -

Genes: WP_026311582.1, WP_018638143.1, WP_018640363.1, WP_018635602.1, WP_018639394.1, WP_018634817.1, WP_018640366.1, WP_026311590.1